Subunit: GLUL
Organism: Homo sapiens

Predicted complexes listed under this subunit:
1. GLUL, TCHP, NME7 [hu.MAP2]
2. GLUL, TCHP, A1CF [hu.MAP3]
3. GLUL, MCCC1, TCHP, NME7 [hu.MAP2]
4. GLUL, TCHP [hu.MAP, hu.MAP2, hu.MAP3]
5. FGB, GLUL, BLVRB, ADK, AKT1S1, SLK [hu.MAP3]
6. GLUL, THOP1, MCCC1, TCHP, EHD1, NME7 [hu.MAP2]
7. GGCT, GLUL, S100A11, TRIM25, BPHL, TREX2 [hu.MAP3]
8. CLIC2, UMPS, ALAS1, GLUL, TMEM115, SRSF7, HIBCH, ACSS2 [Compleat, NetworkBlast]
9. CLIC2, ZFTRAF1, UMPS, ALAS1, GLUL, TMEM115, HIBCH, ACSS2 [Compleat, NetworkBlast]